Clusters of the STRING functional association network
Organism: [Clostridium] scindens ATCC 35704

Mixed, incl. Nucleotide cyclase, and Phosphorelay signal transduction system: pfoR, EDS08719.1, cheY, GlnK, EDS08722.1, EDS08724.1, EDS08725.1, ComM, dprA, topA, codY, EDS08730.1, EDS08038.1, EDS07467.1, EDS07471.1, TrpB, crcB, FixL, EDS07477.1, EDS07478.1, EDS06544.1, EDS06545.1, EDS06546.1, ybiT_1, ycdT, YeaI, pilT, EDS06261.1, EDS06262.1, EDS06263.1, EDS06264.1, gspF, EDS06266.1, Gmr, Cph2, cckA, adrA, rcsC, EDS05823.1, EDS05416.1, EDS05417.1, EDS05418.1, pcrA_1, Fda_1, EDS05423.1, EDS05424.1, EDS05425.1
Mostly uncharacterized, incl. Nucleotide cyclase, and Amine biosynthetic process: pfoR, EDS08719.1, cheY, GlnK, EDS08722.1, EDS08724.1, EDS08725.1, ComM, dprA, topA, codY, EDS08730.1, EDS08038.1, EDS07467.1, EDS07471.1, TrpB, crcB, FixL, EDS07477.1, EDS07478.1, ycdT, YeaI, pilT, EDS06261.1, EDS06262.1, EDS06263.1, EDS06264.1, gspF, EDS06266.1, Gmr, Cph2, cckA, adrA, rcsC, EDS05823.1, EDS05417.1
Mixed, incl. Nucleotide cyclase, and Amine biosynthetic process: EDS08038.1, EDS07467.1, EDS07471.1, TrpB, crcB, FixL, EDS07477.1, EDS07478.1, ycdT, YeaI, pilT, EDS06261.1, EDS06262.1, EDS06263.1, EDS06264.1, gspF, EDS06266.1, Gmr, Cph2, cckA, adrA, rcsC, EDS05823.1, EDS05417.1
Mixed, incl. Nucleotide cyclase, and EAL domain: EDS08038.1, ycdT, YeaI, pilT, EDS06261.1, EDS06262.1, EDS06263.1, EDS06264.1, gspF, EDS06266.1, Gmr, Cph2, cckA, adrA, rcsC, EDS05823.1, EDS05417.1
PAC motif, and EAL domain: ycdT, Cph2, cckA, adrA, EDS05417.1
Mixed, incl. Cell motility, and Transglutaminase-like superfamily: pilT, EDS06261.1, EDS06262.1, EDS06263.1, EDS06264.1, gspF, EDS06266.1
Mixed, incl. Amine biosynthetic process, and PAS fold: EDS07471.1, TrpB, crcB, FixL, EDS07477.1, EDS07478.1
Mostly uncharacterized, incl. Subunit ChlI of Mg-chelatase, and Phosphotransferase system, EIIC: pfoR, EDS08719.1, cheY, GlnK, EDS08722.1, EDS08724.1, EDS08725.1, ComM, dprA, topA, codY, EDS08730.1
Mixed, incl. Subunit ChlI of Mg-chelatase, and GAF-like domain superfamily: ComM, dprA, topA, codY, EDS08730.1
Phosphotransferase system, EIIC, and Two-component system: pfoR, EDS08719.1, cheY, GlnK, EDS08722.1
Mixed, incl. DNA transport, and UvrD-like helicase C-terminal domain: EDS05416.1, EDS05418.1, pcrA_1, Fda_1, EDS05423.1, EDS05424.1, EDS05425.1
Mixed, incl. FtsX-like permease family, and Membrane assembly: EDS08550.1, EDS08551.1, EDS08553.1, MepA_2, EDS07350.1, EDS05502.1, EDS05503.1, EDS05504.1, EDS05507.1, EDS05508.1, macB_4, EDS05510.1, EDS05511.1, yxdL_2, macB_5, EDS05514.1, EDS05515.1
Mixed, incl. FtsX-like permease family, and Membrane assembly: EDS05502.1, EDS05503.1, EDS05504.1, EDS05507.1, EDS05508.1, macB_4, EDS05510.1, EDS05511.1, yxdL_2, macB_5, EDS05514.1, EDS05515.1
Mixed, incl. FtsX-like permease family, and ABC transporter, lipoprotein release, LolD-like: EDS05507.1, EDS05508.1, macB_4, EDS05510.1, EDS05511.1, yxdL_2, macB_5
Mostly uncharacterized, incl. Siderophore metabolic process, and Amino acid transport: EDS08743.1, YgaZ, azlD, EDS08746.1, skfE, ytrA_3, EDS08754.1, sigM_1, EDS08563.1, kamA, EDS07719.1, EDS07720.1, drrA_3, DesK, degU, YeeO_2, EDS07726.1, arcB, yabJ, EDS07122.1, EDS07123.1, EDS07124.1, slyA_1, dtd, EDS07127.1, EDS07128.1, yijE, EDS07130.1, srpR_2, yxlF_6, EDS07133.1, EDS07134.1
Mixed, incl. Type 1 protein exporter, and Amino acid transport: EDS08743.1, YgaZ, azlD, EDS08746.1, skfE, ytrA_3, EDS08754.1, EDS07122.1, EDS07123.1, EDS07124.1, slyA_1, dtd, EDS07127.1, EDS07128.1, yijE, EDS07130.1, srpR_2, yxlF_6, EDS07133.1, EDS07134.1
Mixed, incl. Type 1 protein exporter, and HD domain: EDS07122.1, EDS07123.1, EDS07124.1, slyA_1, dtd, EDS07127.1, EDS07128.1, yijE, EDS07130.1, srpR_2, yxlF_6, EDS07133.1, EDS07134.1
Mixed, incl. D-amino acid metabolic process, and EamA domain: dtd, EDS07127.1, EDS07128.1, yijE, EDS07130.1
Mixed, incl. Amino acid transport, and Helix_turn_helix gluconate operon transcriptional repressor: EDS08743.1, YgaZ, azlD, EDS08746.1, skfE, ytrA_3, EDS08754.1
Mixed, incl. Siderophore metabolic process, and ABC-2 type transporter: sigM_1, EDS08563.1, kamA, EDS07719.1, EDS07720.1, drrA_3, DesK, degU, YeeO_2, EDS07726.1, arcB, yabJ
Mixed, incl. ABC-2 type transporter, and Transcription regulator LuxR, C-terminal: EDS07719.1, EDS07720.1, drrA_3, DesK, degU
Mostly uncharacterized, incl. ABC-2 family transporter protein, and Electron transfer activity: nrdR, NatB, natA_2, fdx, EDS05531.1, EDS05532.1, EDS05533.1, mtrA_2, EDS05535.1, EDS05449.1, vsr, EDS05451.1, EDS05452.1, EDS05453.1, EDS05454.1, mprA_2, EDS05456.1, EDS05457.1, EDS05458.1, yxlF_4, EDS05460.1, fliU, apeB, EDS05463.1, YheS, rarA, atl, yxlF_5, EDS04857.1, EDS04858.1
Mostly uncharacterized, incl. Protein of unknown function DUF6465, and Peptidase M18: EDS05449.1, vsr, EDS05451.1, EDS05452.1, EDS05453.1, EDS05454.1, mprA_2, EDS05456.1, EDS05457.1, EDS05458.1, yxlF_4, EDS05460.1, fliU, apeB, EDS05463.1
Mixed, incl. Protein of unknown function DUF6465, and Peptidase M18: EDS05457.1, EDS05458.1, yxlF_4, EDS05460.1, fliU, apeB, EDS05463.1
Mixed, incl. MerR transcriptional regulator, and Beta-lactamase: EDS08694.1, drrA_2, zntR_1, nylB, hmrR, EDS05309.1
Mixed, incl. ABC-2 family transporter protein, and AAA C-terminal domain: nrdR, NatB, natA_2, fdx, EDS05531.1, EDS05532.1, EDS05533.1, mtrA_2, EDS05535.1, YheS, rarA, atl, yxlF_5, EDS04857.1, EDS04858.1
Mixed, incl. AAA C-terminal domain, and Methylated-DNA-[protein]-cysteine S-methyltransferase, active site: YheS, rarA, atl, yxlF_5, EDS04857.1, EDS04858.1
Mixed, incl. Extrinsic component of membrane, and ATP-binding cassette (ABC) transporter complex: EDS05531.1, EDS05532.1, EDS05533.1, mtrA_2, EDS05535.1
Mostly uncharacterized, incl. RNA polymerase sigma-70 like, and ABC-2 family transporter protein: EDS08484.1, YxlF_7, EDS07343.1, rpoE, EDS07345.1, EDS07118.1, puuD, EDS07120.1, EDS07121.1, EDS06823.1, SigW_3, EDS06664.1, EDS06665.1, sigW_1, EDS06667.1, yxlF_1, EDS06669.1, EDS06387.1, EDS06325.1, PucR_2, sigM_2, EDS06329.1, EDS06176.1, SigW_2, EDS06178.1, yxlF_2, EDS06180.1, EDS06181.1, AsrC, WalR_1, walK_2, DrrA_1, EDS06186.1, EDS05978.1, YcdX_2, EDS05980.1, EDS05981.1, EDS05674.1, yqcE
Mixed, incl. RNA polymerase sigma-70 like, and ABC-2 family transporter protein: EDS08484.1, YxlF_7, EDS06823.1, SigW_3, EDS06664.1, EDS06665.1, sigW_1, EDS06667.1, yxlF_1, EDS06669.1, EDS06176.1, SigW_2, EDS06178.1, yxlF_2, EDS06180.1, EDS06181.1, AsrC, WalR_1, walK_2, DrrA_1, EDS06186.1
Mostly uncharacterized, incl. 4Fe-4S dicluster domain, and Response to osmotic stress: EDS06176.1, SigW_2, EDS06178.1, yxlF_2, EDS06180.1, EDS06181.1, AsrC, WalR_1, walK_2, DrrA_1, EDS06186.1
Mixed, incl. 4Fe-4S dicluster domain, and Response to osmotic stress: EDS06181.1, AsrC, WalR_1, walK_2, DrrA_1, EDS06186.1
Mixed, incl. Transcriptional regulator TetR, C-terminal, Firmicutes type, and Sigma-70, region 4: EDS06176.1, SigW_2, EDS06178.1, yxlF_2, EDS06180.1
Mixed, incl. RNA polymerase sigma-70 like, and Membrane transport protein: EDS08484.1, YxlF_7, EDS06823.1, SigW_3, EDS06664.1, EDS06665.1, sigW_1, EDS06667.1, yxlF_1, EDS06669.1
Mixed, incl. ABC-2 family transporter protein, and RNA polymerase sigma-70 like: EDS06664.1, sigW_1, EDS06667.1, yxlF_1, EDS06669.1
Mixed, incl. RNA polymerase sigma-70 like, and FCD domain: EDS07343.1, rpoE, EDS07345.1, EDS07118.1, puuD, EDS07120.1, EDS07121.1, EDS06325.1, PucR_2, sigM_2, EDS06329.1, EDS05978.1, YcdX_2, EDS05980.1, EDS05981.1
Mixed, incl. Peptidase M19, and Glutamine amidotransferase class-I: EDS07343.1, rpoE, EDS07345.1, EDS07118.1, puuD, EDS07120.1, EDS07121.1
Mostly uncharacterized, incl. Deubiquitinase activity, and Positive regulation of RNA biosynthetic process: EDS08756.1, EDS08757.1, EDS08269.1, EDS08270.1, hin, EDS07834.1, xre, EDS06998.1, EDS06999.1, mta_4, EDS06112.1, EDS06113.1, EDS06114.1, EDS06115.1, EDS06116.1, EDS06117.1, EDS06118.1, tnpR_3, EDS06120.1, EDS06121.1, EDS06122.1, EDS06123.1, SpoVG_2, EDS05194.1, EDS05195.1, EDS05196.1, EDS05197.1, tlpA_1, YccM_2, EDS05200.1, tcrA, cusS, EDS05203.1, MobA_1, EDS05205.1, EDS05207.1, EDS05343.1, IscR_1, yccM_1, resA, EDS05348.1, EDS05349.1, EDS05350.1, EDS05351.1, EDS05352.1, yedK, EDS05355.1
Mixed, incl. Positive regulation of RNA biosynthetic process, and Exodeoxyribonuclease V complex: SpoVG_2, EDS05194.1, EDS05195.1, EDS05196.1, EDS05197.1, tlpA_1, YccM_2, EDS05200.1, tcrA, cusS, EDS05203.1, MobA_1, EDS05205.1, EDS05207.1, EDS05343.1, IscR_1, yccM_1, resA, EDS05348.1, EDS05349.1, EDS05350.1, EDS05351.1, EDS05352.1, yedK, EDS05355.1
Mixed, incl. Redoxin, and MobA/MobL protein: EDS05197.1, tlpA_1, YccM_2, EDS05200.1, tcrA, cusS, EDS05203.1, MobA_1, EDS05205.1, EDS05207.1, yccM_1, resA
